EMBL GEMs Borrelia coriaceae Co53: Transport, Outer Membrane Porin
Organism: Borrelia coriaceae Co53
53 reactions and 1 gene.
The model file names no subsystems; reactions are grouped by the subsystem or pathway that their identifiers have in BiGG, VMH, KEGG or MetaCyc, so a group may be only a fragment of its pathway.

- L-alanine-D-glutamate-meso-2,6-diaminoheptanedioate-D-alanine [extracellular space] <-> L-alanine-D-glutamate-meso-2,6-diaminoheptanedioate-D-alanine [periplasm]. LalaDgluMdapDala (pentapeptide) transport via diffusion (extracellular to periplasm), no gene assigned.
- Acetate [extracellular space] <-> Acetate [periplasm]. Acetate transport via diffusion (extracellular to periplasm), encoded by WP_025407939.1.
- Adenine [extracellular space] <-> Adenine [periplasm]. Adenine transport via diffusion (extracellular to periplasm), no gene assigned.
- Aminoimidazole-riboside [extracellular space] <-> Aminoimidazole-riboside [periplasm]. Aminoimidazole riboside transport via diffusion extracellular to periplasm, no gene assigned.
- D-Alanyl-D-alanine [extracellular space] <-> D-Alanyl-D-alanine [periplasm]. D-alanyl-D-alanine (DalaDala) transport via diffusion (extracellular to periplasm), no gene assigned.
- N-Acetyl-D-glucosamine(anhydrous)N-Acetylmuramic acid [extracellular space] <-> N-Acetyl-D-glucosamine(anhydrous)N-Acetylmuramic acid [periplasm]. GlcNAc-anhMurNAc transport via diffusion (extracellular to periplasm), no gene assigned.
- Butyrate (n-C4:0) [extracellular space] <-> Butyrate (n-C4:0) [periplasm]. Butyrate transport via diffusion (extracellular to periplasm), encoded by WP_025407939.1.
- Calcium [extracellular space] <-> Calcium [periplasm]. Calcium (Ca+2) transport via diffusion (extracellular to periplasm) (EC 3.6.3.8), encoded by WP_025407939.1.
- Cadmium [extracellular space] <-> Cadmium [periplasm]. Cadmium (Cd+2) transport via diffusion (extracellular to periplasm), encoded by WP_025407939.1.
- Choline [extracellular space] <-> Choline [periplasm]. Choline transport via diffusion (extracellular to periplasm), no gene assigned.
- N,N'-diacetylchitobiose [extracellular space] <-> N,N'-diacetylchitobiose [periplasm]. Chitobiose transport via diffusion (extracellular to periplasm), no gene assigned.
- Chloride [extracellular space] <-> Chloride [periplasm]. Chloride (Cl-1) transport via diffusion (extracellular to periplasm), encoded by WP_025407939.1.
- CO2 [extracellular space] <-> CO2 [periplasm]. CO2 transport via diffusion (extracellular to periplasm), encoded by WP_025407939.1.
- Co2+ [extracellular space] <-> Co2+ [periplasm]. Cobalt (Co+2) transport via diffusion (extracellular to periplasm), encoded by WP_025407939.1.
- Cu2+ [extracellular space] <-> Cu2+ [periplasm]. Copper (Cu+2) transport via diffusion (extracellular to periplasm), encoded by WP_025407939.1.
- Ethanolamine [extracellular space] <-> Ethanolamine [periplasm]. Ethanolamine transport via diffusion (extracellular), no gene assigned.
- Ethanol [extracellular space] <-> Ethanol [periplasm]. Ethanol transport via diffusion (extracellular to periplasm), encoded by WP_025407939.1.
- Fe2+ [extracellular space] <-> Fe2+ [periplasm]. Iron (II) transport via diffusion (extracellular to periplasm), encoded by WP_025407939.1.
- Fe3+ [extracellular space] <-> Fe3+ [periplasm]. Iron (III) transport via diffusion (extracellular to periplasm), encoded by WP_025407939.1.
- Formate [extracellular space] <-> Formate [periplasm]. Formate transport via diffusion (extracellular to periplasm), encoded by WP_025407939.1.
- Sn-Glycero-3-phosphocholine [extracellular space] <-> Sn-Glycero-3-phosphocholine [periplasm]. Glycero-3-phosphocholine transport via diffusion (extracellular to periplasm), no gene assigned.
- Sn-Glycero-3-phosphoethanolamine [extracellular space] <-> Sn-Glycero-3-phosphoethanolamine [periplasm]. Glycero-3-phosphoethanolamine transport via diffusion (extracellular to periplasm), no gene assigned.
- Glycerophosphoglycerol [extracellular space] <-> Glycerophosphoglycerol [periplasm]. Glycerophoglycerol transport via diffusion (extracellular to periplasm), no gene assigned.
- Sn-Glycero-3-phospho-1-inositol [extracellular space] <-> Sn-Glycero-3-phospho-1-inositol [periplasm]. Glycero-3-phospho-1-inositol transport via diffusion (extracellular to periplasm), no gene assigned.
- Glycerophosphoserine [extracellular space] <-> Glycerophosphoserine [periplasm]. Glycerophosphserine transport via diffusion (extracellular to periplasm), no gene assigned.
- D-Glucuronate [extracellular space] <-> D-Glucuronate [periplasm]. D-glucuronat transport via diffusion (extracellular to periplasm), encoded by WP_025407939.1.
- Glycerol [extracellular space] <-> Glycerol [periplasm]. Glycerol transport via diffusion (extracellular to periplasm), encoded by WP_025407939.1.
- H2O [extracellular space] <-> H2O [periplasm]. H2O transport via diffusion (extracellular to periplasm), encoded by WP_025407939.1 (can also be spontaneous).
- H2 [extracellular space] <-> H2 [periplasm]. Hydrogen transport via diffusion (extracellular to periplasm), encoded by WP_025407939.1.
- H+ [extracellular space] <-> H+ [periplasm]. Proton transport via diffusion (extracellular to periplasm), encoded by WP_025407939.1.
- Hexanoate (n-C6:0) [extracellular space] <-> Hexanoate (n-C6:0) [periplasm]. Hexanoate transport via diffusion (extracellular to periplasm), no gene assigned.
- Hypoxanthine [extracellular space] <-> Hypoxanthine [periplasm]. Hypoxanthine transport via diffusion (extracellular to periplasm), encoded by WP_025407939.1.
- L-Isoleucine [extracellular space] <-> L-Isoleucine [periplasm]. L-isoleucine transport via diffusion (extracellular to periplasm), encoded by WP_025407939.1.
- Myo-Inositol [extracellular space] <-> Myo-Inositol [periplasm]. Inositol transport via diffusion (extracellular to periplasm), no gene assigned.
- Potassium [extracellular space] <-> Potassium [periplasm]. Potassium transport via diffusion (extracellular to periplasm), encoded by WP_025407939.1.
- L-Leucine [extracellular space] <-> L-Leucine [periplasm]. L-leucine transport via diffusion (extracellular to periplasm), encoded by WP_025407939.1.
- L-Lysine [extracellular space] <-> L-Lysine [periplasm]. L-lysine transport via diffusion (extracellular to periplasm), encoded by WP_025407939.1.
- Methanol [extracellular space] <-> Methanol [periplasm]. Methanol transport via diffusion (extracellular to periplasm), encoded by WP_025407939.1.
- Magnesium [extracellular space] <-> Magnesium [periplasm]. Magnesium (Mg+2) transport via diffusion (extracellular to periplasm), encoded by WP_025407939.1.
- Mn2+ [extracellular space] <-> Mn2+ [periplasm]. Manganese (Mn+2) transport via diffusion (extracellular to periplasm), encoded by WP_025407939.1.
- Sodium [extracellular space] <-> Sodium [periplasm]. Sodium transport via diffusion (extracellular to periplasm), encoded by WP_025407939.1.
- Ammonium [extracellular space] <-> Ammonium [periplasm]. Ammonia transport via diffusion (extracellular to periplasm), encoded by WP_025407939.1 (can also be spontaneous).
- Nickel [extracellular space] <-> Nickel [periplasm]. Nickel transport via diffusion (extracellular to periplasm), encoded by WP_025407939.1.
- Nitrite [extracellular space] <-> Nitrite [periplasm]. Nitrite transport via diffusion (extracellular to periplasm), encoded by WP_025407939.1.
- Nitrate [extracellular space] <-> Nitrate [periplasm]. Nitrate transport via diffusion (extracellular to periplasm), encoded by WP_025407939.1.
- Phosphate [extracellular space] <-> Phosphate [periplasm]. Phosphate transport via diffusion (extracellular to periplasm), encoded by WP_025407939.1.
- (R)-Pantothenate [extracellular space] <-> (R)-Pantothenate [periplasm]. Pantothenate transport via diffusion (extracellular to periplasm), no gene assigned.
- L-Prolinylglycine [extracellular space] <-> L-Prolinylglycine [periplasm]. L-Prolinylglycine transport via diffusion (extracellular to periplasm), no gene assigned.
- Pyruvate [extracellular space] <-> Pyruvate [periplasm]. Pyruvate transport via diffusion (extracellular to periplasm), encoded by WP_025407939.1.
- Sulfate [extracellular space] <-> Sulfate [periplasm]. Sulfate transport via diffusion (extracellular to periplasm), encoded by WP_025407939.1.
- Urea [extracellular space] <-> Urea [periplasm]. Urea transport via diffusion (extracellular to periplasm), no gene assigned.
- L-Valine [extracellular space] <-> L-Valine [periplasm]. L-valine transport via diffusion (extracellular to periplasm), encoded by WP_025407939.1.
- Zinc [extracellular space] <-> Zinc [periplasm]. Zinc (Zn+2) transport via diffusion (extracellular to periplasm), encoded by WP_025407939.1.